Pathway: MAPK signaling pathway - fly - Seriola lalandi dorsalis (Yellowtail amberjack)
KEGG pathway slal04013
Organism: Seriola lalandi dorsalis (Yellowtail amberjack) (Eukaryotes > Animals > Fishes > other Teleostei)
Derived from the reference map by orthology, which does not show that the pathway is active here.
Class: Environmental Information Processing > Signal transduction

[Interactions and regulation (reference wiring, genes placed by orthology)]
  egfra/111647380 [EGFR] activates shc1.
  shc1 activates sos1/sos2.
  sos1/sos2 activates kras/111649083 [KRAS].
  kras/111649083 [KRAS] activates braf.
  braf binds ywhaq group (ywhaq, ywhaba, 111659366 [YWHAB_Q_Z], 111664154 [YWHAB_Q_Z], 111667172 [YWHAB_Q_Z]).
  braf phosphorylates map2k1.
  map2k1 phosphorylates mapk3/mapk1.
  mapk3/mapk1 inhibits cica/cicb, tle2a group (tle2a, tle2b, tle3b, tle3a, 111644608 [GRO], 111645694 [GRO]) and etv6/etv7 by phosphorylation.
  mapk3/mapk1 phosphorylates etsrp/ets1/111667949 [ETS1].
  etsrp/ets1/111667949 [ETS1] induces expression of prox1/prox3/111665381 [PROX1].
  tle2a group represses expression of nr2e1/111653122 [NR2E1].
  cica/cicb represses expression of nr2e1/111653122 [NR2E1].
  etv6/etv7 represses expression of prox1/prox3/111665381 [PROX1].
  rasa1a inhibits kras/111649083 [KRAS].
  ptpn11b/ptpn11a activates grb2b.
  grb2b activates sos1/sos2.
  spry2 inhibits grb2b.
  spry2 activates rasa3.
  rasa3 inhibits kras/111649083 [KRAS].
  ppp2cab group (ppp2cab, 111649884 [PPP2C], 111651955 [PPP2C], 111652704 [PPP2C], 111670499 [PPP2C], 111670703 [PPP2C]) dephosphorylates ksr2 and braf.
  ksr2 binds ywhaq group.
  111646423 [CNKSR2] activates braf.
  111646423 [CNKSR2] binds samd10a group (samd10a, samd10b, samd12, 111672582 [SAMD10_12]).
  ipo7 activates mapk3/mapk1.
  xpo1a/xpo1b inhibits etv6/etv7.
  siah1 binds tbl1x/tbl1xr1a/111661257 [TBL1].
  siah1 activates ube2d4 group (ube2d4, ube2d2, ube2d1b, ube2d2l, 111649448 [UBE2D], 111663731 [UBE2D], 111672825 [UBE2D]).
  rreb1a inhibits june/jun.
  june/jun induces expression of bmp4, pfn2/111651948 [PFN]/111654148 [PFN] and dusp10.
  dusp10 inhibits mapk9 group (mapk9, mapk10, mapk8a, 111664771 [JNK]) by dephosphorylation.
  mapk9 group phosphorylates june/jun.
  mapk9 group inhibits etv6/etv7 by phosphorylation.
  etv6/etv7 represses expression of bmp4, pfn2/111651948 [PFN]/111654148 [PFN] and dusp10.
  rac1a/111667536 [RAC1] activates tnikb/tnika and 111654335 [MAP3K9].
  tnikb/tnika phosphorylates 111654335 [MAP3K9] and map3k7/111645547 [MAP3K7].
  tnikb/tnika binds traf6.
  traf6 binds map3k7/111645547 [MAP3K7].
  map3k7/111645547 [MAP3K7] phosphorylates map2k7 and map2k4a/map2k4b.
  map2k4a/map2k4b phosphorylates mapk9 group.
  map2k7 phosphorylates mapk9 group.
  111654335 [MAP3K9] phosphorylates map2k7.
  ppm1ba/ppm1bb inhibits 111654335 [MAP3K9] and map3k7/111645547 [MAP3K7] by dephosphorylation.
  cyld2 group (cyld2, cyld3, cyldl, cyld) activates traf6.
  tab2 binds traf6 and map3k7/111645547 [MAP3K7].
  bmp4 activates bmpr1bb/111652907 [BMPR1B]/111660938 [BMPR1B].
  bmpr1bb/111652907 [BMPR1B]/111660938 [BMPR1B] acts indirectly on mapk13 group (mapk13, mapk12a, mapk12b, mapk11, mapk14b, mapk14a, 111653210 [P38]).
  mapk13 group phosphorylates atf2 and mef2aa.
  mapk13 group indirectly induces expression of tbx2b/111663832 [TBX2].
  atf2 induces expression of duox.
  mef2aa induces expression of sod2.

[Genes]
  etsrp (111655649): protein c-ets-1-B-like isoform X1 [K02678]
  ets1 (111657880): protein c-ets-1-B isoform X1 [K02678]
  111667949: protein c-ets-1-B-like [K02678]
  sos1 (111653428): son of sevenless homolog 1 [K03099]
  sos2 (111665903): son of sevenless homolog 2 [K03099]
  traf6 (111644323): TNF receptor-associated factor 6 isoform X1 [K03175; EC 2.3.2.27]
  etv6 (111667310): transcription factor ETV6 isoform X1 [K03211]
  etv7 (111669002): transcription factor ETV7-like isoform X1 [K03211]
  rasa1a (111651557): ras GTPase-activating protein 1 [K04352]
  111647380: melanoma receptor tyrosine-protein kinase-like [K04361; EC 2.7.10.1]
  egfra (111652941): epidermal growth factor receptor [K04361; EC 2.7.10.1]
  grb2b (111673746): growth factor receptor-bound protein 2 [K04364]
  braf (111664218): serine/threonine-protein kinase B-raf isoform X1 [K04365; EC 2.7.11.1]
  map2k1 (111667016): dual specificity mitogen-activated protein kinase kinase 1 isoform X1 [K04368; EC 2.7.12.2]
  mapk3 (111657703): mitogen-activated protein kinase 1-like [K04371; EC 2.7.11.24]
  mapk1 (111660943): mitogen-activated protein kinase 1 [K04371; EC 2.7.11.24]
  111649884: serine/threonine-protein phosphatase 2A catalytic subunit beta isoform-like [K04382; EC 3.1.3.16]
  111651955: serine/threonine-protein phosphatase 2A catalytic subunit beta isoform-like [K04382; EC 3.1.3.16]
  111652704: serine/threonine-protein phosphatase 2A catalytic subunit alpha isoform-like [K04382; EC 3.1.3.16]
  ppp2cab (111659986): serine/threonine-protein phosphatase 2A catalytic subunit alpha isoform [K04382; EC 3.1.3.16]
  111670499: serine/threonine-protein phosphatase 2A catalytic subunit alpha isoform-like [K04382; EC 3.1.3.16]
  111670703: serine/threonine-protein phosphatase 2A catalytic subunit alpha isoform-like [K04382; EC 3.1.3.16]
  111667536: ras-related C3 botulinum toxin substrate 1-like [K04392]
  rac1a (111672005): ras-related C3 botulinum toxin substrate 1 [K04392]
  tab2 (111645234): TGF-beta-activated kinase 1 and MAP3K7-binding protein 2 isoform X1 [K04404]
  111654335: mitogen-activated protein kinase kinase kinase 9-like [K04417; EC 2.7.11.25]
  map3k5 (111661471): mitogen-activated protein kinase kinase kinase 5 [K04426; EC 2.7.11.25]
  111661628: mitogen-activated protein kinase kinase kinase 5-like [K04426; EC 2.7.11.25]
  111645547: mitogen-activated protein kinase kinase kinase 7-like [K04427; EC 2.7.11.25]
  map3k7 (111661524): LOW QUALITY PROTEIN: mitogen-activated protein kinase kinase kinase 7 [K04427; EC 2.7.11.25]
  map3k4 (111658959): mitogen-activated protein kinase kinase kinase 4 isoform X1 [K04428; EC 2.7.11.25]
  map2k4a (111655523): dual specificity mitogen-activated protein kinase kinase 4-like isoform X1 [K04430; EC 2.7.12.2]
  map2k4b (111667084): dual specificity mitogen-activated protein kinase kinase 4-like isoform X1 [K04430; EC 2.7.12.2]
  map2k7 (111659787): dual specificity mitogen-activated protein kinase kinase 7 isoform X1 [K04431; EC 2.7.12.2]
  mapk9 (111646556): mitogen-activated protein kinase 9-like [K04440; EC 2.7.11.24]
  mapk10 (111656807): mitogen-activated protein kinase 10 isoform X1 [K04440; EC 2.7.11.24]
  mapk8a (111658196): mitogen-activated protein kinase 8-like isoform X1 [K04440; EC 2.7.11.24]
  111664771: mitogen-activated protein kinase 8 [K04440; EC 2.7.11.24]
  mapk13 (111650024): mitogen-activated protein kinase 13-like [K04441; EC 2.7.11.24]
  111653210: mitogen-activated protein kinase 14A-like [K04441; EC 2.7.11.24]
  mapk12a (111661800): mitogen-activated protein kinase 12-like [K04441; EC 2.7.11.24]
  mapk12b (111667284): mitogen-activated protein kinase 12-like [K04441; EC 2.7.11.24]
  mapk11 (111667336): mitogen-activated protein kinase 11-like [K04441; EC 2.7.11.24]
  mapk14b (111667674): mitogen-activated protein kinase 14A isoform X1 [K04441; EC 2.7.11.24]
  mapk14a (111670673): mitogen-activated protein kinase 14A-like isoform X1 [K04441; EC 2.7.11.24]
  june (111648134): transcription factor AP-1-like [K04448]
  jun (111666541): transcription factor AP-1 [K04448]
  jun (111671973): transcription factor AP-1-like isoform X1 [K04448]
  atf2 (111654625): cyclic AMP-dependent transcription factor ATF-2 [K04450]
  ppm1ba (111645294): protein phosphatase 1B isoform X1 [K04461; EC 3.1.3.16]
  ppm1bb (111655229): protein phosphatase 1B-like isoform X1 [K04461; EC 3.1.3.16]
  111644608: groucho [K04497]
  111645694: groucho [K04497]
  tle2a (111654290): groucho [K04497]
  tle2b (111654291): groucho [K04497]
  tle3b (111661137): groucho [K04497]
  tle3a (111666986): groucho [K04497]
  siah1 (111654943): E3 ubiquitin-protein ligase SIAH1 isoform X1 [K04506; EC 2.3.2.27]
  111661257: transducin (beta)-like 1 [K04508]
  tbl1x (111662067): transducin (beta)-like 1 [K04508]
  tbl1xr1a (111671957): F-box-like/WD repeat-containing protein TBL1XR1 [K04508]
  sod2 (111650545): superoxide dismutase [Mn], mitochondrial isoform X1 [K04564; EC 1.15.1.1]
  bmp4 (111651019): bone morphogenetic protein 4 [K04662]
  src (111644184): proto-oncogene tyrosine-protein kinase Src isoform X1 [K05704; EC 2.7.10.2]
  src (111660679): proto-oncogene tyrosine-protein kinase Src isoform X1 [K05704; EC 2.7.10.2]
  pfn2 (111650054): profilin-2 isoform X1 [K05759]
  111651948: profilin-1-like [K05759]
  111654148: profilin-2-like isoform X1 [K05759]
  shc1 (111656972): SHC-transforming protein 1 isoform X1 [K06279]
  ube2d4 (111644962): ubiquitin-conjugating enzyme E2 D4 isoform X1 [K06689; EC 2.3.2.23]
  ube2d2 (111646486): ubiquitin-conjugating enzyme E2 D2 isoform X1 [K06689; EC 2.3.2.23]
  111649448: ubiquitin-conjugating enzyme E2 2-like [K06689; EC 2.3.2.23]
  111663731: ubiquitin-conjugating enzyme E2 D4-like [K06689; EC 2.3.2.23]
  ube2d1b (111664399): ubiquitin-conjugating enzyme E2 D4-like [K06689; EC 2.3.2.23]
  ube2d2l (111665602): ubiquitin-conjugating enzyme E2 2-like isoform X1 [K06689; EC 2.3.2.23]
  111672825: ubiquitin-conjugating enzyme E2 D2-like isoform X1 [K06689; EC 2.3.2.23]
  ptpn11b (111656118): tyrosine-protein phosphatase non-receptor type 11-like isoform X1 [K07293; EC 3.1.3.48]
  ptpn11a (111666017): tyrosine-protein phosphatase non-receptor type 11 isoform X1 [K07293; EC 3.1.3.48]
  tec (111673174): tyrosine-protein kinase Tec isoform X1 [K07364; EC 2.7.10.2]
  111649083: GTPase KRas [K07827]
  kras (111655355): GTPase KRas isoform X1 [K07827]
  111653122: nuclear receptor subfamily 2 group E member 1-like [K08545]
  nr2e1 (111658325): nuclear receptor subfamily 2 group E member 1 [K08545]
  cyld2 (111649240): ubiquitin carboxyl-terminal hydrolase CYLD-like [K08601; EC 3.4.19.12]
  cyld3 (111661696): ubiquitin carboxyl-terminal hydrolase CYLD-like [K08601; EC 3.4.19.12]
  cyldl (111671564): ubiquitin carboxyl-terminal hydrolase CYLD-like [K08601; EC 3.4.19.12]
  cyld (111672290): ubiquitin carboxyl-terminal hydrolase CYLD isoform X1 [K08601; EC 3.4.19.12]
  tnikb (111647267): TRAF2 and NCK-interacting protein kinase-like isoform X1 [K08840; EC 2.7.11.1]
  tnika (111665819): TRAF2 and NCK-interacting protein kinase isoform X1 [K08840; EC 2.7.11.1]
  frk (111672922): tyrosine-protein kinase FRK [K08892; EC 2.7.10.2]
  mef2aa (111653372): myocyte-specific enhancer factor 2A isoform X1 [K09260]
  111663832: T-box transcription factor TBX2b-like [K10176]
  tbx2b (111665474): T-box transcription factor TBX2 isoform X1 [K10176]
  rasa3 (111668309): Ras GTPase-activating protein 3 [K12380]
  duox (111658523): dual oxidase 1 [K13411; EC 1.6.3.1, 1.11.1.-]
  111652907: bone morphogenetic protein receptor type-1B-like [K13578; EC 2.7.11.30]
  111660938: bone morphogenetic protein receptor type-1B-like [K13578; EC 2.7.11.30]
  bmpr1bb (111664787): bone morphogenetic protein receptor type-1B-like [K13578; EC 2.7.11.30]
  xpo1a (111659451): exportin-1-like [K14290]
  xpo1b (111669467): exportin-1 [K14290]
  ywhaq (111644779): 14-3-3 protein theta [K16197]
  ywhaba (111645416): 14-3-3 protein beta/alpha-1 [K16197]
  111659366: 14-3-3 protein zeta/delta-like [K16197]
  111664154: 14-3-3 protein zeta-like [K16197]
  111667172: 14-3-3 protein beta/alpha-1-like [K16197]
  spry2 (111646167): protein sprouty homolog 2 [K17383]
  111646423: connector enhancer of kinase suppressor of ras 2-like isoform X1 [K17536]
  ksr2 (111663108): kinase suppressor of Ras 2 isoform X1 [K18529; EC 2.7.11.1]
  rreb1a (111669353): ras-responsive element-binding protein 1 [K20210]
  prox1 (111650594): prospero homeobox protein 1 [K20211]
  prox3 (111653467): prospero homeobox protein 1-like isoform X1 [K20211]
  111665381: prospero homeobox protein 1-like [K20211]
  dusp10 (111661356): dual specificity protein phosphatase 10 [K20216; EC 3.1.3.16, 3.1.3.48]
  ipo7 (111658368): importin-7 [K20223]
  cica (111645578): protein capicua homolog isoform X1 [K20225]
  cicb (111672481): protein capicua homolog isoform X1 [K20225]
  samd10a (111654177): sterile alpha motif domain-containing protein 10/12 [K28209]
  samd10b (111668953): sterile alpha motif domain-containing protein 10/12 [K28209]
  samd12 (111671859): sterile alpha motif domain-containing protein 10/12 [K28209]
  111672582: sterile alpha motif domain-containing protein 10/12 [K28209]
